MapMan bin: RNA processing > organelle machinery > pre-mRNA splicing > plastidial RNA splicing > group-II intron splicing > splicing factor (WSL4)
Species: Citrus clementina
Database: MapMan bin assignment (PLAZA 5.0)
Identifier: 16.11.4.1.1.11
Parent bin: RNA processing > organelle machinery > pre-mRNA splicing > plastidial RNA splicing > group-II intron splicing

Genes assigned to this bin (1):
- LOC18041345 (pentatricopeptide repeat-containing protein At1g09900)
